Glycolate biosynthesis in Azospirillum lipoferum

Class: Organic acid metabolism. Proteins placed by automatic annotation (unreviewed entries).

Sub-pathway: glycolate from 2-phosphoglycolate
Step 1 of 1: phosphoglycolate phosphatase (EC 3.1.3.18). Genes: gph (FZ942_32240, A0A5A9G5P1), FZ942_18600 (A0A5A9GNF7)
  2-phosphoglycolate + H2O = glycolate + phosphate [RHEA:14369]
